Acarbose and validamycin biosynthesis - Candidatus Kuenenia stuttgartensis
KEGG pathway kst00525
Organism: Candidatus Kuenenia stuttgartensis (Prokaryotes > Bacteria > Planctomycetota > Kuenenia)
Projected from a reference pathway through KEGG orthologs, so not all of it need apply to this organism.
Only part of this genome's gene assignments is listed here.
Class: Metabolism > Biosynthesis of other secondary metabolites

Reactions
  D-Glucose 1-phosphate => dTDP-glucose. dTTP + D-Glucose 1-phosphate <=> Diphosphate + dTDP-glucose (R02328, EC 2.7.7.24). Catalysed by glucose-1-phosphate thymidylyltransferase: rfbA_1 (KSMBR1_0531), rfbA_3 (KSMBR1_1394).
  dTDP-glucose => dTDP-4-oxo-6-deoxy-D-glucose. dTDP-glucose <=> dTDP-4-oxo-6-deoxy-D-glucose + H2O (R06513, EC 4.2.1.46). Catalysed by dTDP-glucose 4,6-dehydratase: rmlb_1 (KSMBR1_0119), KSMBR1_1689.
